# SPON2
Organism: Bos taurus

Receptors in cell-cell communication lists:
1. ITGA4: listed by ConnectomeDB2025; inferred from the human pair; PMID 16105980, 16917498, 29440144
2. ITGA5 (Integrin alpha-5): listed by ConnectomeDB2025; inferred from the human pair; PMID 16917498, 29440144
3. ITGAM: listed by ConnectomeDB2025; inferred from the human pair; PMID 16105980, 30869196
4. ITGB1 (Integrin beta-1): listed by ConnectomeDB2025; inferred from the human pair; PMID 16917498, 29440144
5. ITGB2 (Integrin beta-2): listed by ConnectomeDB2025; inferred from the human pair; PMID 16105980